Butirosin and neomycin biosynthesis in Gallus gallus
Subsystem of Path2Models BMID000000141254, a genome-scale metabolic model of Gallus gallus. It holds 1 reaction and 5 genes.
The model assigns no subsystems; reactions are grouped by the KEGG pathway of their KEGG reaction, so a group may be only a fragment of its pathway. Arrows are two-way because the pipeline did not curate directions.

1. ATP:D-glucose 6-phosphotransferase (MNXR2720_i), EC 2.7.1.1, 2.7.1.2
   H(+) + beta-D-glucose 6-phosphate(2-) + ADP <=> ATP + D-glucopyranose  (intracellular)
   Genes: HK1 or HK2 or HKDC1 or HK3 or GCK
   KEGG R00299

Genes: HK1, HK2, HKDC1, HK3, GCK